Glutathione metabolism in Fusarium proliferatum ET1

Class: Sulfur metabolism. Proteins placed by automatic annotation (unreviewed entries).

Member: glutathione gamma-glutamate hydrolase (EC 3.4.19.13); gamma-glutamyltransferase (EC 2.3.2.2). Genes: FPRO_03582 (A0A1L7V5Q1)
  glutathione + H2O = L-cysteinylglycine + L-glutamate [RHEA:28807]
  an N-terminal (5-L-glutamyl)-[peptide] + an alpha-amino acid = 5-L-glutamyl amino acid + an N-terminal L-alpha-aminoacyl-[peptide] [RHEA:23904]
  an S-substituted glutathione + H2O = an S-substituted L-cysteinylglycine + L-glutamate [RHEA:59468]
Member: glutathione gamma-glutamate hydrolase (EC 3.4.19.13); gamma-glutamyltransferase (EC 2.3.2.2). Genes: FPRO_11062 (A0A1L7VLU0)
  glutathione + H2O = L-cysteinylglycine + L-glutamate [RHEA:28807]
  an S-substituted glutathione + H2O = an S-substituted L-cysteinylglycine + L-glutamate [RHEA:59468]
  an N-terminal (5-L-glutamyl)-[peptide] + an alpha-amino acid = 5-L-glutamyl amino acid + an N-terminal L-alpha-aminoacyl-[peptide] [RHEA:23904]
